Protein modification > phosphorylation > CMGC protein kinase superfamily > CDK protein kinase families > protein kinase (CDKG)
Cardamine hirsuta, MapMan bin assignment (PLAZA 5.0)

Identifier: 18.4.3.1.7
Parent bin: Protein modification > phosphorylation > CMGC protein kinase superfamily > CDK protein kinase families

Genes assigned to this bin (3):
- CARHR060160
- CARHR157260
- CARHR277200
